Organism: Arabidopsis thaliana
Source: MapMan bin assignment (MapMan store resource 532)

Genes assigned to this bin (1):
- AT4G24550 (Clathrin adaptor complexes medium subunit family protein)

MapMan bin: Vesicle trafficking > multi-pathway trafficking regulation > clathrin coated vesicle (CCV) machinery > AP-4 vacuole cargo adaptor complex > medium subunit mu (AP4M)
Identifier: 22.5.1.5.3
Parent bin: Vesicle trafficking > multi-pathway trafficking regulation > clathrin coated vesicle (CCV) machinery > AP-4 vacuole cargo adaptor complex
